Lipoic acid metabolism - Saccharothrix syringae
KEGG pathway ssyi00785
Organism: Saccharothrix syringae (Prokaryotes > Bacteria > Actinomycetota > Saccharothrix)
Genes are placed on KEGG's reference pathway by orthology. The organism may not use every step.
Class: Metabolism > Metabolism of cofactors and vitamins

## Pyruvate oxidation, pyruvate => acetyl-CoA (module M00307, complete in this genome)
(1) Pyruvate + Thiamin diphosphate => 2-(alpha-Hydroxyethyl)thiamine diphosphate. Pyruvate + Thiamin diphosphate <=> 2-(alpha-Hydroxyethyl)thiamine diphosphate + CO2 (R00014, EC 1.2.4.1). Catalysed by pyruvate dehydrogenase E1 component: aceE (EKG83_07695).
(2) 2-(alpha-Hydroxyethyl)thiamine diphosphate + Enzyme N6-(lipoyl)lysine <=> [Dihydrolipoyllysine-residue acetyltransferase] S-acetyldihydrolipoyllysine + Thiamin diphosphate (R03270, EC 1.2.4.1). Catalysed by pyruvate dehydrogenase E1 component: aceE.
(3) [Dihydrolipoyllysine-residue acetyltransferase] S-acetyldihydrolipoyllysine => Acetyl-CoA + Enzyme N6-(dihydrolipoyl)lysine. Acetyl-CoA + Enzyme N6-(dihydrolipoyl)lysine <=> CoA + [Dihydrolipoyllysine-residue acetyltransferase] S-acetyldihydrolipoyllysine (R02569, EC 2.3.1.12). Catalysed by pyruvate dehydrogenase E2 component (dihydrolipoyllysine-residue acetyltransferase): sucB (EKG83_07835).
Alternative to steps 1-3: Pyruvate => Acetyl-CoA. Pyruvate + CoA + NAD+ <=> Acetyl-CoA + CO2 + NADH + H+ (R00209, EC 1.2.1.104). Catalysed by pyruvate dehydrogenase E1 component: aceE; dihydrolipoyl dehydrogenase: lpdA (EKG83_07840), lpdA (EKG83_41080); pyruvate dehydrogenase E2 component (dihydrolipoyllysine-residue acetyltransferase): sucB.
(4) Enzyme N6-(dihydrolipoyl)lysine <=> Enzyme N6-(lipoyl)lysine. Enzyme N6-(dihydrolipoyl)lysine + NAD+ <=> Enzyme N6-(lipoyl)lysine + NADH + H+ (R07618, EC 1.8.1.4). Catalysed by dihydrolipoyl dehydrogenase: lpdA.

## Lipoic acid biosynthesis, plants and bacteria, octanoyl-ACP => dihydrolipoyl-E2/H (module M00881, complete in this genome)
(1) Octanoyl-[acp] => [Lipoyl-carrier protein E2]-N6-octanoyl-L-lysine. Octanoyl-[acp] + Lipoyl-carrier protein E2 <=> [Lipoyl-carrier protein E2]-N6-octanoyl-L-lysine + Acyl-carrier protein (R12427, EC 2.3.1.181). Catalysed by lipoyl(octanoyl) transferase: lipB (EKG83_07820).
(2) [Lipoyl-carrier protein E2]-N6-octanoyl-L-lysine => Enzyme N6-(dihydrolipoyl)lysine. [Lipoyl-carrier protein E2]-N6-octanoyl-L-lysine + [Fe-S] cluster scaffold protein carrying a [4Fe-4S]2+ cluster + 2 S-Adenosyl-L-methionine + 2 Reduced [2Fe-2S] ferredoxin + 8 H+ <=> Enzyme N6-(dihydrolipoyl)lysine + [Fe-S] cluster scaffold protein + 2 Hydrogen sulfide + 4 Fe2+ + 2 L-Methionine + 2 5'-Deoxyadenosine + 2 Oxidized [2Fe-2S] ferredoxin (R12423, EC 2.8.1.8). Catalysed by lipoyl synthase: lipA (EKG83_07785).
(3) From the substrate of step 1: Octanoyl-[acp] => [Glycine cleavage system H]-N6-octanoyl-L-lysine. Octanoyl-[acp] + Glycine cleavage system H <=> [Glycine cleavage system H]-N6-octanoyl-L-lysine + Acyl-carrier protein (R12428, EC 2.3.1.181). Catalysed by lipoyl(octanoyl) transferase: lipB.
(4) [Glycine cleavage system H]-N6-octanoyl-L-lysine => Dihydrolipoylprotein. [Glycine cleavage system H]-N6-octanoyl-L-lysine + [Fe-S] cluster scaffold protein carrying a [4Fe-4S]2+ cluster + 2 S-Adenosyl-L-methionine + 2 Reduced [2Fe-2S] ferredoxin + 8 H+ <=> Dihydrolipoylprotein + [Fe-S] cluster scaffold protein + 2 Hydrogen sulfide + 4 Fe2+ + 2 L-Methionine + 2 5'-Deoxyadenosine + 2 Oxidized [2Fe-2S] ferredoxin (R12424, EC 2.8.1.8). Catalysed by lipoyl synthase: lipA.

## Glycine cleavage system (module M00621, complete in this genome)
(1) Glycine + Lipoylprotein <=> [Protein]-S8-aminomethyldihydrolipoyllysine + CO2 (R03425, EC 1.4.4.2). Catalysed by glycine cleavage system P protein (glycine dehydrogenase): gcvP (EKG83_36815).
(2) [Protein]-S8-aminomethyldihydrolipoyllysine + Tetrahydrofolate <=> Dihydrolipoylprotein + 5,10-Methylenetetrahydrofolate + Ammonia (R04125, EC 2.1.2.10). Catalysed by glycine cleavage system T protein (aminomethyltransferase): gcvT (EKG83_38160).
(3) Dihydrolipoylprotein <=> Lipoylprotein. Dihydrolipoylprotein + NAD+ <=> Lipoylprotein + NADH + H+ (R03815, EC 1.8.1.4). Catalysed by dihydrolipoyl dehydrogenase: lpdA.
(4) From the substrate of step 2: Glycine + Tetrahydrofolate => Ammonia + 5,10-Methylenetetrahydrofolate. Glycine + Tetrahydrofolate + NAD+ <=> 5,10-Methylenetetrahydrofolate + Ammonia + CO2 + NADH + H+ (R01221, EC 1.4.1.27). Catalysed by glycine cleavage system P protein (glycine dehydrogenase): gcvP; dihydrolipoyl dehydrogenase: lpdA; glycine cleavage system T protein (aminomethyltransferase): gcvT; glycine cleavage system H protein: gcvH (EKG83_36840), gcvH (EKG83_41900).

## Further reactions
Links Enzyme N6-(dihydrolipoyl)lysine + 2-Methylpropanoyl-CoA and [Dihydrolipoyllysine-residue (2-methylpropanoyl)transferase] S-(2-methylpropanoyl)dihydrolipoyllysine. 2-Methylpropanoyl-CoA + Enzyme N6-(dihydrolipoyl)lysine <=> CoA + [Dihydrolipoyllysine-residue (2-methylpropanoyl)transferase] S-(2-methylpropanoyl)dihydrolipoyllysine (R02662, EC 2.3.1.168). Catalysed by 2-oxoisovalerate dehydrogenase E2 component (dihydrolipoyl transacylase): EKG83_19570, EKG83_45995.
Links Enzyme N6-(dihydrolipoyl)lysine + (S)-2-Methylbutanoyl-CoA and [Dihydrolipoyllysine-residue (2-methylpropanoyl)transferase] S-(2-methylbutanoyl)dihydrolipoyllysine. (S)-2-Methylbutanoyl-CoA + Enzyme N6-(dihydrolipoyl)lysine <=> CoA + [Dihydrolipoyllysine-residue (2-methylpropanoyl)transferase] S-(2-methylbutanoyl)dihydrolipoyllysine (R03174, EC 2.3.1.168). Catalysed by 2-oxoisovalerate dehydrogenase E2 component (dihydrolipoyl transacylase): EKG83_19570, EKG83_45995.
Links Enzyme N6-(dihydrolipoyl)lysine + 3-Methylbutanoyl-CoA and [Dihydrolipoyllysine-residue (2-methylpropanoyl)transferase] S-(3-methylbutanoyl)dihydrolipoyllysine. 3-Methylbutanoyl-CoA + Enzyme N6-(dihydrolipoyl)lysine <=> CoA + [Dihydrolipoyllysine-residue (2-methylpropanoyl)transferase] S-(3-methylbutanoyl)dihydrolipoyllysine (R04097, EC 2.3.1.168). Catalysed by 2-oxoisovalerate dehydrogenase E2 component (dihydrolipoyl transacylase): EKG83_19570, EKG83_45995.
2-Oxoglutarate + Thiamin diphosphate => 3-Carboxy-1-hydroxypropyl-ThPP. 2-Oxoglutarate + Thiamin diphosphate <=> 3-Carboxy-1-hydroxypropyl-ThPP + CO2 (R00621, EC 1.2.4.2). Catalysed by multifunctional 2-oxoglutarate metabolism enzyme: EKG83_41945.
3-Carboxy-1-hydroxypropyl-ThPP + Enzyme N6-(lipoyl)lysine <=> [Dihydrolipoyllysine-residue succinyltransferase] S-succinyldihydrolipoyllysine + Thiamin diphosphate (R03316, EC 1.2.4.2). Catalysed by multifunctional 2-oxoglutarate metabolism enzyme: EKG83_41945.
Links Thiamin diphosphate + 3-Methyl-2-oxobutanoic acid and 2-Methyl-1-hydroxypropyl-ThPP. 3-Methyl-2-oxobutanoic acid + Thiamin diphosphate <=> 2-Methyl-1-hydroxypropyl-ThPP + CO2 (R07599, EC 1.2.4.4). Catalysed by 2-oxoisovalerate dehydrogenase E1 component subunit alpha: EKG83_19560, pdhA (EKG83_46005); 2-oxoisovalerate dehydrogenase E1 component subunit beta: EKG83_19565, EKG83_46000.
Links 2-Methyl-1-hydroxypropyl-ThPP + Enzyme N6-(lipoyl)lysine and Thiamin diphosphate + [Dihydrolipoyllysine-residue (2-methylpropanoyl)transferase] S-(2-methylpropanoyl)dihydrolipoyllysine. 2-Methyl-1-hydroxypropyl-ThPP + Enzyme N6-(lipoyl)lysine <=> [Dihydrolipoyllysine-residue (2-methylpropanoyl)transferase] S-(2-methylpropanoyl)dihydrolipoyllysine + Thiamin diphosphate (R07600, EC 1.2.4.4). Catalysed by 2-oxoisovalerate dehydrogenase E1 component subunit alpha: EKG83_19560, pdhA; 2-oxoisovalerate dehydrogenase E1 component subunit beta: EKG83_19565, EKG83_46000.
Links Thiamin diphosphate + 4-Methyl-2-oxopentanoate and 3-Methyl-1-hydroxybutyl-ThPP. 4-Methyl-2-oxopentanoate + Thiamin diphosphate <=> 3-Methyl-1-hydroxybutyl-ThPP + CO2 (R07601, EC 1.2.4.4). Catalysed by 2-oxoisovalerate dehydrogenase E1 component subunit alpha: EKG83_19560, pdhA; 2-oxoisovalerate dehydrogenase E1 component subunit beta: EKG83_19565, EKG83_46000.
Links 3-Methyl-1-hydroxybutyl-ThPP + Enzyme N6-(lipoyl)lysine and Thiamin diphosphate + [Dihydrolipoyllysine-residue (2-methylpropanoyl)transferase] S-(3-methylbutanoyl)dihydrolipoyllysine. 3-Methyl-1-hydroxybutyl-ThPP + Enzyme N6-(lipoyl)lysine <=> [Dihydrolipoyllysine-residue (2-methylpropanoyl)transferase] S-(3-methylbutanoyl)dihydrolipoyllysine + Thiamin diphosphate (R07602, EC 1.2.4.4). Catalysed by 2-oxoisovalerate dehydrogenase E1 component subunit alpha: EKG83_19560, pdhA; 2-oxoisovalerate dehydrogenase E1 component subunit beta: EKG83_19565, EKG83_46000.
Links Thiamin diphosphate + (S)-3-Methyl-2-oxopentanoic acid and 2-Methyl-1-hydroxybutyl-ThPP. (S)-3-Methyl-2-oxopentanoic acid + Thiamin diphosphate <=> 2-Methyl-1-hydroxybutyl-ThPP + CO2 (R07603, EC 1.2.4.4). Catalysed by 2-oxoisovalerate dehydrogenase E1 component subunit alpha: EKG83_19560, pdhA; 2-oxoisovalerate dehydrogenase E1 component subunit beta: EKG83_19565, EKG83_46000.
Links 2-Methyl-1-hydroxybutyl-ThPP + Enzyme N6-(lipoyl)lysine and Thiamin diphosphate + [Dihydrolipoyllysine-residue (2-methylpropanoyl)transferase] S-(2-methylbutanoyl)dihydrolipoyllysine. 2-Methyl-1-hydroxybutyl-ThPP + Enzyme N6-(lipoyl)lysine <=> [Dihydrolipoyllysine-residue (2-methylpropanoyl)transferase] S-(2-methylbutanoyl)dihydrolipoyllysine + Thiamin diphosphate (R07604, EC 1.2.4.4). Catalysed by 2-oxoisovalerate dehydrogenase E1 component subunit alpha: EKG83_19560, pdhA; 2-oxoisovalerate dehydrogenase E1 component subunit beta: EKG83_19565, EKG83_46000.
[Dihydrolipoyllysine-residue succinyltransferase] S-succinyldihydrolipoyllysine => Succinyl-CoA + Enzyme N6-(dihydrolipoyl)lysine. Succinyl-CoA + Enzyme N6-(dihydrolipoyl)lysine <=> CoA + [Dihydrolipoyllysine-residue succinyltransferase] S-succinyldihydrolipoyllysine (R02570, EC 2.3.1.61). Catalysed by multifunctional 2-oxoglutarate metabolism enzyme: EKG83_41945.

## Compounds on the reference map, across all species
CO2; Ammonia; Pyruvate; Acetyl-CoA; 2-Oxoglutarate; Glycine; Thiamin diphosphate; Succinyl-CoA; Tetrahydrofolate; 3-Methyl-2-oxobutanoic acid; 5,10-Methylenetetrahydrofolate; 4-Methyl-2-oxopentanoate; 2-Oxoadipate; Glutaryl-CoA; 2-Methylpropanoyl-CoA; (S)-3-Methyl-2-oxopentanoic acid; [Protein]-S8-aminomethyldihydrolipoyllysine; Octanoyl-CoA; Lipoylprotein; Dihydrolipoate; 3-Methylbutanoyl-CoA; Dihydrolipoylprotein; 2-(alpha-Hydroxyethyl)thiamine diphosphate; 3-Carboxy-1-hydroxypropyl-ThPP; Octanoyl-[acp]; [Dihydrolipoyllysine-residue succinyltransferase] S-glutaryldihydrolipoyllysine; Octanoic acid; Enzyme N6-(lipoyl)lysine; Enzyme N6-(dihydrolipoyl)lysine; 3-Methyl-1-hydroxybutyl-ThPP; [Dihydrolipoyllysine-residue (2-methylpropanoyl)transferase] S-(3-methylbutanoyl)dihydrolipoyllysine; 2-Methyl-1-hydroxypropyl-ThPP; [Dihydrolipoyllysine-residue (2-methylpropanoyl)transferase] S-(2-methylpropanoyl)dihydrolipoyllysine; 2-Methyl-1-hydroxybutyl-ThPP; [Dihydrolipoyllysine-residue (2-methylpropanoyl)transferase] S-(2-methylbutanoyl)dihydrolipoyllysine; (S)-2-Methylbutanoyl-CoA; Lipoyl-AMP; (R)-Lipoate; [Dihydrolipoyllysine-residue succinyltransferase] S-succinyldihydrolipoyllysine; [Dihydrolipoyllysine-residue acetyltransferase] S-acetyldihydrolipoyllysine; [Glycine cleavage system H]-N6-octanoyl-L-lysine; [Lipoyl-carrier protein E2]-N6-octanoyl-L-lysine; Dihydrolipoyl-AMP; 4-Carboxy-1-hydroxybutyryl-ThPP

## Modules complete in this genome
Glycine cleavage system (M00621)
Pyruvate oxidation, pyruvate => acetyl-CoA (M00307)
Lipoic acid biosynthesis, plants and bacteria, octanoyl-ACP => dihydrolipoyl-E2/H (M00881)

## Related pathways
Citrate cycle (TCA cycle); Fatty acid biosynthesis; Glycine, serine and threonine metabolism; Valine, leucine and isoleucine degradation; Lysine degradation; Pyruvate metabolism
